# Multi-process regulation > G-protein-dependent signalling

Organism: Glycine max
Source: MapMan bin assignment (PLAZA 5.0)

Multi-process regulation > G-protein-dependent signalling > G-protein coupled receptor (GPCR) (2):
- LOC100794547 (G-protein coupled receptor 1)
- LOC100802104 (G-protein coupled receptor 1)

Multi-process regulation > G-protein-dependent signalling > heterotrimeric G-protein complex (32):
AMT4.5 DEP1 Glyma.02G062251 Glyma.11G123100 Glyma.11G175119 GPA1 GPA2 LOC100527128 LOC100778059 LOC100779336 LOC100781223 LOC100782117 LOC100784824 LOC100787066 LOC100787237 LOC100791124 LOC100794534 LOC100794776 LOC100794860 LOC100798914 LOC100798973 LOC100800120 LOC100802942 LOC100803926 LOC100811645
LOC100812916 LOC100813941 LOC100817090 LOC100817458 LOC100818681 LOC100820512 LOC112997598

Multi-process regulation > G-protein-dependent signalling > G-protein signalling regulator (RGS1) (2):
- Glyma.18G011400
- LOC100813598 (regulator of G-protein signaling 1)

Identifier: 27.9
Parent bin: Multi-process regulation
Child terms with annotated genes: Multi-process regulation > G-protein-dependent signalling > G-protein coupled receptor (GPCR) (2); Multi-process regulation > G-protein-dependent signalling > heterotrimeric G-protein complex (32); Multi-process regulation > G-protein-dependent signalling > G-protein signalling regulator (RGS1) (2)
